Clusters of the STRING functional association network
Organism: Callithrix jacchus

Mixed, incl. CD20-like family, and Colipase-like: FILIP1L, CD2AP, SLC16A8, C1orf162, NYAP1, LOC100413233, MS4A10, RIN3, DDR1, MS4A4A, MS4A7, COL8A1, MS4A6A, C7orf31, ENSCJAP00000073089, CD33, ENSCJAP00000076717, ABCA7, CASS4
Mixed, incl. Membrane-spanning 4-domains subfamily A, and Colipase-like: FILIP1L, CD2AP, SLC16A8, NYAP1, RIN3, DDR1, MS4A4A, COL8A1, MS4A6A, C7orf31, CD33, ENSCJAP00000076717, ABCA7, CASS4
Mixed, incl. Apolipoprotein A-I receptor activity, and Negative regulation of monocyte activation: CD2AP, RIN3, MS4A4A, MS4A6A, CD33, ABCA7, CASS4
CD20-like family, and CD20-like family: C1orf162, LOC100413233, MS4A10, MS4A7, ENSCJAP00000073089
Mixed, incl. Leptomycin B binding, and Endodermal digestive tract morphogenesis: ID2, CD1D, OR10Z1, IER5, ID3, LOC100393381, BTBD16, KIRREL1, ENSCJAP00000074205, ENSCJAP00000076540, ESM1
Mixed, incl. Leptomycin B binding, and Endodermal digestive tract morphogenesis: ID2, CD1D, ID3, BTBD16, ENSCJAP00000076540, ESM1
Mixed, incl. Positive regulation of cellular response to heat, and Renal protein absorption: OR10Z1, IER5, LOC100393381, KIRREL1, ENSCJAP00000074205
Mixed, incl. Lymph vessel development, and Link domain: EGFL8, MPIG6B, CDKN2AIP, STAB1, NR6A1, BARX2, MMRN2, ITPR3, CLPTM1, MGMT, STAB2, TMEM204, PRSS21, CLEC14A, APBB3, RANBP3, PDE12, CLEC1B, SOX18, CSRNP3, MAB21L4, PROX1, PTPRB, ELK3, CCAR2, CCDC85B, FHOD3, HIC1, AKAP11, KIAA1143, MYOM2, FHOD1, LYVE1, ADGRF5, PDPN, ENSCJAP00000075552, FCMR, EMCN, ADGRL4
Mixed, incl. Lymph vessel development, and Link domain: EGFL8, MPIG6B, STAB1, BARX2, MMRN2, CLPTM1, STAB2, TMEM204, CLEC14A, APBB3, RANBP3, CLEC1B, SOX18, PROX1, PTPRB, CCAR2, CCDC85B, FHOD3, KIAA1143, FHOD1, LYVE1, ADGRF5, PDPN, ENSCJAP00000075552, EMCN, ADGRL4
Mixed, incl. Link domain, and EMI domain: EGFL8, MPIG6B, STAB1, MMRN2, STAB2, TMEM204, CLEC14A, APBB3, CLEC1B, PTPRB, FHOD3, KIAA1143, FHOD1, LYVE1, ADGRF5, PDPN, ENSCJAP00000075552, EMCN, ADGRL4
Mixed, incl. PTPRJ, transmembrane domain, and GAIN domain, N-terminal: MMRN2, CLEC14A, PTPRB, ADGRF5, EMCN, ADGRL4
Mixed, incl. FAS1 domain, and CD44 antigen-like: STAB1, STAB2, APBB3, FHOD3, FHOD1, LYVE1
Mixed, incl. Endocardium formation, and BURAN domain: BARX2, CLPTM1, RANBP3, SOX18, PROX1, CCAR2, CCDC85B
Mostly uncharacterized, incl. XRN2-binding (XTBD) domain, and Inositol hexakisphosphate binding: CDKN2AIP, NR6A1, ITPR3, MGMT, PRSS21, PDE12, CSRNP3, MAB21L4, ELK3, HIC1, AKAP11, MYOM2, FCMR
Mixed, incl. XRN2-binding (XTBD) domain, and Mitochondrial mRNA catabolic process: CDKN2AIP, PDE12, ELK3, AKAP11, FCMR
Ribonuclease P complex, and tRNA 3-trailer cleavage, endonucleolytic: POP5, ELAC2, KIAA0391, RPP30, POP7, POP1, ENDOG, RPP21, C18orf21, RPP40, RPP38, HSD17B10, POP4, TRMT10A, RPP14, RPP25, ELAC1, RPP25L, TRMT10C
tRNA 5-leader removal: POP5, RPP30, POP7, POP1, RPP21, RPP40, RPP38, POP4, RPP14, RPP25, RPP25L
Mixed, incl. SAM / Pointed domain, and Runt domain: DLX5, RUNX1, PAX1, IBSP, LHX2, MYB, ETS2, ERG, ETS1, FLI1, SOX6, PAX5, CDK10, UBP1, TIAM2, TFCP2, GATA2, MSX2, GATA3, DLX6, RUNX3, BGLAP, CBFB, LMO2, GATA1, SP7, LDB1, TBX21, BCL11A, ENSCJAP00000069099, TAL1, LDB2, LMO1, RUNX2, ENSCJAP00000078049, KLF11
Mixed, incl. SAM / Pointed domain, and Core-binding factor complex: RUNX1, PAX1, LHX2, MYB, ETS2, ERG, ETS1, FLI1, SOX6, PAX5, CDK10, UBP1, TFCP2, GATA2, GATA3, RUNX3, CBFB, LMO2, GATA1, LDB1, TBX21, BCL11A, ENSCJAP00000069099, TAL1, LDB2, LMO1, ENSCJAP00000078049, KLF11
Mixed, incl. SAM / Pointed domain, and Core-binding factor complex: RUNX1, LHX2, MYB, ETS2, ERG, ETS1, FLI1, PAX5, CDK10, GATA2, GATA3, RUNX3, CBFB, LMO2, GATA1, LDB1, TBX21, ENSCJAP00000069099, TAL1, LDB2, LMO1, ENSCJAP00000078049
Mixed, incl. Core-binding factor complex, and Transcription factor GATA: RUNX1, LHX2, MYB, FLI1, GATA2, GATA3, RUNX3, CBFB, LMO2, GATA1, LDB1, TBX21, TAL1, LDB2, LMO1, ENSCJAP00000078049
Mixed, incl. Core-binding factor complex, and Transcription factor GATA: RUNX1, GATA2, GATA3, RUNX3, CBFB, LMO2, GATA1, LDB1, TBX21, TAL1, ENSCJAP00000078049
Basophil differentiation, and Eosinophil fate commitment: GATA2, LMO2, GATA1, LDB1, TAL1
Transforming protein C-ets, and Ectodermal cell fate commitment: ETS2, ETS1, PAX5, CDK10, ENSCJAP00000069099
Nucleolar ribonuclease P complex: POP5, RPP30, POP1, RPP21, RPP40, POP4
Mixed, incl. Intestinal lipid absorption, and Cellular response to L-glutamate: PAX1, SOX6, TFCP2, BCL11A, KLF11
Mixed, incl. Runt domain, and Gamma-carboxyglutamic acid: IBSP, MSX2, BGLAP, SP7, RUNX2
Mixed, incl. Myogenesis, and Cardiac chamber formation: TCF4, TCF3, MYOCD, SRF, MEF2D, ZFPM2, PAX7, EVX1, TBX5, HDAC7, SLC45A3, NEUROD1, PAX3, TBX20, ELK1, GATA5, MYF6, MEF2B, TWIST2, MYOG, MYOD1, MYF5, MEF2C, MEF2A, ID4, MESP1, TCF12, ID1, HDAC9, ENSCJAP00000070360, TWIST1, HAND2, NKX2-5, ENSCJAP00000076075
Myogenesis, and Paired box protein 7: TCF4, TCF3, MEF2D, PAX7, HDAC7, NEUROD1, PAX3, MYF6, MEF2B, MYOG, MYOD1, MYF5, MEF2A, ID4, TCF12, ID1, HDAC9, ENSCJAP00000070360, ENSCJAP00000076075
Mixed, incl. Basic domain in HLH proteins of MYOD family, and Paired box protein 7: TCF4, TCF3, PAX7, NEUROD1, PAX3, MYF6, MYOG, MYOD1, MYF5, ID4, TCF12, ID1
Myogenic factor, and Vitamin D response element binding: TCF4, TCF3, MYOG, MYOD1, ID1
MADS MEF2-like, and Histone deacetylase 4/5/7/9: MEF2D, HDAC7, MEF2B, MEF2A, HDAC9
Cardiac chamber formation, and Negative regulation of amyloid-beta clearance: MYOCD, SRF, ZFPM2, TBX5, SLC45A3, TBX20, ELK1, GATA5, MEF2C, MESP1, HAND2, NKX2-5
Cardiac chamber formation: TBX5, TBX20, GATA5, MEF2C, HAND2, NKX2-5
Mixed, incl. Type B pancreatic cell fate commitment, and Integrase zinc-binding domain: ZBTB11, FOXA3, TRPS1, SOX21, ENSCJAP00000072238, ENSCJAP00000077270
Mixed, incl. Fringe, and Mesogenin/MesP: TBX6, MESP2, MSGN1, HES7, LFNG
Mixed, incl. Repression of WNT target genes, and B Cell Lymphoma 9: CTBP1, PYGO1, BCL9, TLE4, TLE3, RIPPLY1, BCL9L, ATCAY, TLE5, TLE2, LCOR, CTBP2, ZEB1, NLK, TLE7, FHL3, TCF7, PYGO2, LEF1, FOXA1, ZEB2, KLF3, TCF7L1, TLE1, EN2, ENSCJAP00000066283, MECOM, ENSCJAP00000068541, ENSCJAP00000068726, ENSCJAP00000069660, LOC118147793, ENSCJAP00000071292, ENSCJAP00000074886, ENSCJAP00000077704
Repression of WNT target genes, and Negative regulation of glutamate metabolic process: TLE4, TLE3, RIPPLY1, ATCAY, TLE5, TLE2, NLK, TLE7, TCF7, LEF1, FOXA1, TCF7L1, TLE1, EN2, ENSCJAP00000068541, ENSCJAP00000068726, ENSCJAP00000069660, LOC118147793, ENSCJAP00000071292, ENSCJAP00000077704
Groucho/TLE N-terminal Q-rich domain, and N-terminal CTNNB1 binding: TLE4, TLE3, RIPPLY1, TLE2, LEF1, FOXA1, TLE1, ENSCJAP00000068726, ENSCJAP00000069660, ENSCJAP00000077704
Groucho/TLE N-terminal Q-rich domain, and Fork-head N-terminal: TLE4, TLE3, LEF1, FOXA1, TLE1
